C1ql1
Organism: Rattus norvegicus

Receptors in cell-cell communication lists:
- Adgrb3: listed by ConnectomeDB2025; inferred from the human pair; PMID 21262840